Lipid metabolism > glycerolipid biosynthesis > phosphatidylcholine > phosphotidyl-base N-methyltransferase
Solanum tuberosum, MapMan bin assignment (PLAZA 5.0)

Identifier: 5.2.5.2
Parent bin: Lipid metabolism > glycerolipid biosynthesis > phosphatidylcholine

Genes assigned to this bin (1):
- PGSC0003DMG400028490
